EMBL GEMs Leifsonia xyli 356 LXYL: Glycerophospholipid metabolism
Organism: Leifsonia xyli 356 LXYL
59 reactions and 10 genes.
The model file names no subsystems; reactions are grouped by the subsystem or pathway that their identifiers have in BiGG, VMH, KEGG or MetaCyc, so a group may be only a fragment of its pathway.

1. 2-acyl-glycerophospho-ethanolamine acyltransferase (n-C12:0)
   2-Acyl-sn-glycero-3-phosphoethanolamine (n-C12:0) + ATP + Dodecanoate (n-C12:0) -> AMP + Phosphatidylethanolamine (didodecanoyl, n-C12:0) + Diphosphate  (cytosol)

2. 2-acyl-glycerophospho-ethanolamine acyltransferase (n-C14:0)
   2-Acyl-sn-glycero-3-phosphoethanolamine (n-C14:0) + ATP + Tetradecanoate (n-C14:0) -> AMP + Phosphatidylethanolamine (ditetradecanoyl, n-C14:0) + Diphosphate  (cytosol)

3. 2-acyl-glycerophospho-ethanolamine acyltransferase (n-C16:0), EC 2.3.1.40
   2-Acyl-sn-glycero-3-phosphoethanolamine (n-C16:0) + ATP + Hexadecanoate (n-C16:0) -> AMP + Phosphatidylethanolamine (dihexadecanoyl, n-C16:0) + Diphosphate  (cytosol)

4. 2-acyl-glycerophospho-ethanolamine acyltransferase (n-C16:1)
   2-Acyl-sn-glycero-3-phosphoethanolamine (n-C16:1) + ATP + Hexadecenoate (n-C16:1) -> AMP + Phosphatidylethanolamine (dihexadec-9enoyl, n-C16:1) + Diphosphate  (cytosol)

5. 2-acyl-glycerophospho-ethanolamine acyltransferase (n-C18:0), EC 2.3.1.40
   2-Acyl-sn-glycero-3-phosphoethanolamine (n-C18:0) + ATP + Octadecanoate (n-C18:0) -> AMP + Phosphatidylethanolamine (dioctadecanoyl, n-C18:0) + Diphosphate  (cytosol)

6. 2-acyl-glycerophospho-ethanolamine acyltransferase (n-C18:1)
   2-Acyl-sn-glycero-3-phosphoethanolamine (n-C18:1) + ATP + Octadecenoate (n-C18:1) -> AMP + Phosphatidylethanolamine (dioctadec-11-enoyl, n-C18:1) + Diphosphate  (cytosol)

7. 2-acyl-glycerophospho-glycerol acyltransferase (n-C12:0)
   2-Acyl-sn-glycero-3-phosphoglycerol (n-C12:0) + ATP + Dodecanoate (n-C12:0) -> AMP + Phosphatidylglycerol (didodecanoyl, n-C12:0) + Diphosphate  (cytosol)

8. 2-acyl-glycerophospho-glycerol acyltransferase (n-C14:0)
   2-Acyl-sn-glycero-3-phosphoglycerol (n-C14:0) + ATP + Tetradecanoate (n-C14:0) -> AMP + Phosphatidylglycerol (ditetradecanoyl, n-C14:0) + Diphosphate  (cytosol)

9. 2-acyl-glycerophospho-glycerol acyltransferase (n-C18:0)
   2-Acyl-sn-glycero-3-phosphoglycerol (n-C18:0) + ATP + Octadecanoate (n-C18:0) -> AMP + Phosphatidylglycerol (dioctadecanoyl, n-C18:0) + Diphosphate  (cytosol)

10. Glycerophosphodiester phosphodiesterase (Glycerophosphoethanolamine), EC 3.1.4.46
   Sn-Glycero-3-phosphoethanolamine + H2O -> Ethanolamine + Glycerol 3-phosphate + H+  (cytosol)
   Genes: WP_048681516.1 or WP_082156826.1

11. Glycerol-3-phosphate acyltransferase (C12:0), EC 2.3.1.15
   Dodecanoyl-ACP (n-C12:0ACP) + Glycerol 3-phosphate -> 1-dodecanoyl-sn-glycerol 3-phosphate + Acyl carrier protein  (cytosol)

12. 1-tetradecanoyl-sn-glycerol 3-phosphate O-acyltransferase (n-C12:0), EC 2.3.1.51
   1-dodecanoyl-sn-glycerol 3-phosphate + Dodecanoyl-ACP (n-C12:0ACP) -> Acyl carrier protein + 1,2-didodecanoyl-sn-glycerol 3-phosphate  (cytosol)
   Genes: WP_065424190.1

13. Glycerol-3-phosphate acyltransferase (C14:0), EC 2.3.1.15
   Glycerol 3-phosphate + Myristoyl-ACP (n-C14:0ACP) -> 1-tetradecanoyl-sn-glycerol 3-phosphate + Acyl carrier protein  (cytosol)

14. 1-tetradecanoyl-sn-glycerol 3-phosphate O-acyltransferase (n-C14:0), EC 2.3.1.51
   1-tetradecanoyl-sn-glycerol 3-phosphate + Myristoyl-ACP (n-C14:0ACP) -> Acyl carrier protein + 1,2-ditetradecanoyl-sn-glycerol 3-phosphate  (cytosol)
   Genes: WP_065424190.1

15. Glycerol-3-phosphate acyltransferase (C16:0), EC 2.3.1.15
   Glycerol 3-phosphate + Palmitoyl-ACP (n-C16:0ACP) -> 1-hexadecanoyl-sn-glycerol 3-phosphate + Acyl carrier protein  (cytosol)

16. 1-hexadecanoyl-sn-glycerol 3-phosphate O-acyltransferase (n-C16:0), EC 2.3.1.51
   1-hexadecanoyl-sn-glycerol 3-phosphate + Palmitoyl-ACP (n-C16:0ACP) -> Acyl carrier protein + 1,2-dihexadecanoyl-sn-glycerol 3-phosphate  (cytosol)
   Genes: WP_065424190.1 or WP_065424216.1

17. CDP-diacylglycerol synthetase (n-C16:0), EC 2.7.7.41
   CTP + H+ + 1,2-dihexadecanoyl-sn-glycerol 3-phosphate -> CDP-1,2-dihexadecanoylglycerol + Diphosphate  (cytosol)
   Genes: WP_048679236.1

18. Phosphatidylglycerol synthase (n-C16:0), EC 2.7.8.5
   CDP-1,2-dihexadecanoylglycerol + Glycerol 3-phosphate -> CMP + H+ + Phosphatidylglycerophosphate (dihexadecanoyl, n-C16:0)  (cytosol)
   Genes: WP_048679145.1

19. Phosphatidylglycerol phosphate phosphatase (n-C16:0), EC 3.1.3.27
   H2O + Phosphatidylglycerophosphate (dihexadecanoyl, n-C16:0) -> Phosphatidylglycerol (dihexadecanoyl, n-C16:0) + Phosphate  (cytosol)

20. Phosphatidate phosphatase (n-C16:0), EC 3.1.3.4
   H2O + 1,2-dihexadecanoyl-sn-glycerol 3-phosphate -> 1,2-Diacyl-sn-glycerol (dihexadecanoyl, n-C16:0) + Phosphate  (cytosol)
   Genes: WP_065424333.1

21. Diacylglycerol kinase (n-C16:0), EC 2.7.1.107
   1,2-Diacyl-sn-glycerol (dihexadecanoyl, n-C16:0) + ATP -> ADP + H+ + 1,2-dihexadecanoyl-sn-glycerol 3-phosphate  (cytosol)

22. Glycerol-3-phosphate acyltransferase (C16:1), EC 2.3.1.15
   Glycerol 3-phosphate + Cis-hexadec-9-enoyl-[acyl-carrier protein] (n-C16:1) -> 1-hexadec-9-enoyl-sn-glycerol 3-phosphate + Acyl carrier protein  (cytosol)

23. 1-hexadec-7-enoyl-sn-glycerol 3-phosphate O-acyltransferase (n-C16:1), EC 2.3.1.51
   1-hexadec-9-enoyl-sn-glycerol 3-phosphate + Cis-hexadec-9-enoyl-[acyl-carrier protein] (n-C16:1) -> Acyl carrier protein + 1,2-dihexadec-9-enoyl-sn-glycerol 3-phosphate  (cytosol)
   Genes: WP_065424190.1

24. CDP-diacylglycerol synthetase (n-C16:1), EC 2.7.7.41
   CTP + H+ + 1,2-dihexadec-9-enoyl-sn-glycerol 3-phosphate -> CDP-1,2-dihexadec-9-enoylglycerol + Diphosphate  (cytosol)

25. Phosphatidylglycerol synthase (n-C16:1), EC 2.7.8.5
   CDP-1,2-dihexadec-9-enoylglycerol + Glycerol 3-phosphate -> CMP + H+ + Phosphatidylglycerophosphate (dihexadec-9-enoyl, n-C16:1)  (cytosol)

26. Phosphatidylglycerol phosphate phosphatase (n-C16:1), EC 3.1.3.27
   H2O + Phosphatidylglycerophosphate (dihexadec-9-enoyl, n-C16:1) -> Phosphatidylglycerol (dihexadec-9-enoyl, n-C16:1) + Phosphate  (cytosol)

27. Glycerol-3-phosphate acyltransferase (C18:0), EC 2.3.1.15
   Glycerol 3-phosphate + Octadecanoyl-ACP (n-C18:0ACP) -> 1-octadecanoyl-sn-glycerol 3-phosphate + Acyl carrier protein  (cytosol)

28. 1-octadecanoyl-sn-glycerol 3-phosphate O-acyltransferase (n-C18:0), EC 2.3.1.51
   1-octadecanoyl-sn-glycerol 3-phosphate + Octadecanoyl-ACP (n-C18:0ACP) -> Acyl carrier protein + 1,2-dioctadecanoyl-sn-glycerol 3-phosphate  (cytosol)
   Genes: WP_065424190.1

29. Glycerol-3-phosphate acyltransferase (C18:1), EC 2.3.1.15
   Glycerol 3-phosphate + Cis-octadec-11-enoyl-[acyl-carrier protein] (n-C18:1) -> 1-octadec-11-enoyl-sn-glycerol 3-phosphate + Acyl carrier protein  (cytosol)

30. 1-octadec-7-enoyl-sn-glycerol 3-phosphate O-acyltransferase (n-C18:1), EC 2.3.1.51
   1-octadec-11-enoyl-sn-glycerol 3-phosphate + Cis-octadec-11-enoyl-[acyl-carrier protein] (n-C18:1) -> Acyl carrier protein + 1,2-dioctadec-11-enoyl-sn-glycerol 3-phosphate  (cytosol)
   Genes: WP_065424190.1

31. Glycerol-3-phosphate dehydrogenase (NAD), EC 1.1.1.94
   Glycerol 3-phosphate + Nicotinamide adenine dinucleotide <-> Dihydroxyacetone phosphate + H+ + Nicotinamide adenine dinucleotide - reduced  (cytosol)
   Genes: WP_048678072.1 or WP_048678876.1

32. Phosphatidylglycerol phosphate phosphatase (periplasm, n-C16:0), EC 3.1.3.27
   H2O + Phosphatidylglycerophosphate (dihexadecanoyl, n-C16:0) -> Phosphatidylglycerol (dihexadecanoyl, n-C16:0) + Phosphate  (periplasm)

33. Cardiolipin synthase (periplasmic, n-C16:0)
   2 Phosphatidylglycerol (dihexadecanoyl, n-C16:0) <-> Cardiolipin (tetrahexadecanoyl, n-C16:0) + Glycerol  (periplasm)
   Genes: WP_082156777.1

34. Cardiolipin hydrolase (periplasm, n-C16:0)
   Cardiolipin (tetrahexadecanoyl, n-C16:0) + H2O -> H+ + 1,2-dihexadecanoyl-sn-glycerol 3-phosphate + Phosphatidylglycerol (dihexadecanoyl, n-C16:0)  (periplasm)

35. Phosphatidate phosphatase (periplasmic, n-C16:0), EC 3.1.3.4
   H2O + 1,2-dihexadecanoyl-sn-glycerol 3-phosphate -> 1,2-Diacyl-sn-glycerol (dihexadecanoyl, n-C16:0) + Phosphate  (periplasm)

36. Phospholipase A2 (phosphatidate, n-C16:0) (periplasm), EC 3.1.1.4
   H2O + 1,2-dihexadecanoyl-sn-glycerol 3-phosphate -> 1-hexadecanoyl-sn-glycerol 3-phosphate + H+ + Hexadecanoate (n-C16:0)  (periplasm)

37. Lysophospholipase L1 (2-acylglycerophosphotidate, n-C16:0) (periplasm), EC 3.1.1.5
   1-hexadecanoyl-sn-glycerol 3-phosphate + H2O -> Glycerol 3-phosphate + H+ + Hexadecanoate (n-C16:0)  (periplasm)

38. Cardiolipin synthase (periplasmic, n-C16:1)
   2 Phosphatidylglycerol (dihexadec-9-enoyl, n-C16:1) <-> Cardiolipin (tetrahexadec-9-enoyl, n-C16:1) + Glycerol  (periplasm)
   Genes: WP_082156777.1

39. Cardiolipin hydrolase (periplasm, n-C16:1)
   Cardiolipin (tetrahexadec-9-enoyl, n-C16:1) + H2O -> H+ + 1,2-dihexadec-9-enoyl-sn-glycerol 3-phosphate + Phosphatidylglycerol (dihexadec-9-enoyl, n-C16:1)  (periplasm)

40. Phospholipase A2 (phosphatidate, n-C16:1) (periplasm)
   H2O + 1,2-dihexadec-9-enoyl-sn-glycerol 3-phosphate -> 1-hexadec-9-enoyl-sn-glycerol 3-phosphate + H+ + Hexadecenoate (n-C16:1)  (periplasm)

41. Lysophospholipase L1 (2-acylglycerophosphotidate, n-C16:1) (periplasm)
   1-hexadec-9-enoyl-sn-glycerol 3-phosphate + H2O -> Glycerol 3-phosphate + H+ + Hexadecenoate (n-C16:1)  (periplasm)

42. Phospholipase A1 (phosphatidylethanolamine, n-C12:0) (periplasm)
   H2O + Phosphatidylethanolamine (didodecanoyl, n-C12:0) -> 2-Acyl-sn-glycero-3-phosphoethanolamine (n-C12:0) + Dodecanoate (n-C12:0) + H+  (periplasm)

43. Phospholipase A1 (phosphatidylethanolamine, n-C14:0) (periplasm)
   H2O + Phosphatidylethanolamine (ditetradecanoyl, n-C14:0) -> 2-Acyl-sn-glycero-3-phosphoethanolamine (n-C14:0) + H+ + Tetradecanoate (n-C14:0)  (periplasm)

44. Phospholipase A1 (phosphatidylethanolamine, n-C16:0) (periplasm), EC 3.1.1.32
   H2O + Phosphatidylethanolamine (dihexadecanoyl, n-C16:0) -> 2-Acyl-sn-glycero-3-phosphoethanolamine (n-C16:0) + H+ + Hexadecanoate (n-C16:0)  (periplasm)

45. Phospholipase A1 (phosphatidylethanolamine, n-C16:1) (periplasm)
   H2O + Phosphatidylethanolamine (dihexadec-9enoyl, n-C16:1) -> 2-Acyl-sn-glycero-3-phosphoethanolamine (n-C16:1) + H+ + Hexadecenoate (n-C16:1)  (periplasm)

46. Phospholipase A1 (phosphatidylethanolamine, n-C18:0) (periplasm), EC 3.1.1.32
   H2O + Phosphatidylethanolamine (dioctadecanoyl, n-C18:0) -> 2-Acyl-sn-glycero-3-phosphoethanolamine (n-C18:0) + H+ + Octadecanoate (n-C18:0)  (periplasm)

47. Phospholipase A1 (phosphatidylethanolamine, n-C18:1) (periplasm)
   H2O + Phosphatidylethanolamine (dioctadec-11-enoyl, n-C18:1) -> 2-Acyl-sn-glycero-3-phosphoethanolamine (n-C18:1) + H+ + Octadecenoate (n-C18:1)  (periplasm)

48. Phospholipase A1 (phosphatidylglycerol, n-C12:0) (periplasm)
   H2O + Phosphatidylglycerol (didodecanoyl, n-C12:0) -> 2-Acyl-sn-glycero-3-phosphoglycerol (n-C12:0) + Dodecanoate (n-C12:0) + H+  (periplasm)

49. Phospholipase A1 (phosphatidylglycerol, n-C14:0) (periplasm)
   H2O + Phosphatidylglycerol (ditetradecanoyl, n-C14:0) -> 2-Acyl-sn-glycero-3-phosphoglycerol (n-C14:0) + H+ + Tetradecanoate (n-C14:0)  (periplasm)

50. Phospholipase A1 (phosphatidylglycerol, n-C18:0) (periplasm)
   H2O + Phosphatidylglycerol (dioctadecanoyl, n-C18:0) -> 2-Acyl-sn-glycero-3-phosphoglycerol (n-C18:0) + H+ + Octadecanoate (n-C18:0)  (periplasm)

51. Phospholipase A2 (phosphatidate, n-C12:0) (periplasm), EC 3.1.1.4
   H2O + 1,2-didodecanoyl-sn-glycerol 3-phosphate -> 1-dodecanoyl-sn-glycerol 3-phosphate + Dodecanoate (n-C12:0) + H+  (periplasm)

52. Lysophospholipase L1 (2-acylglycerophosphotidate, n-C12:0) (periplasm), EC 3.1.1.5
   1-dodecanoyl-sn-glycerol 3-phosphate + H2O -> Dodecanoate (n-C12:0) + Glycerol 3-phosphate + H+  (periplasm)

53. Phospholipase A2 (phosphatidate, n-C14:0) (periplasm), EC 3.1.1.4
   H2O + 1,2-ditetradecanoyl-sn-glycerol 3-phosphate -> 1-tetradecanoyl-sn-glycerol 3-phosphate + H+ + Tetradecanoate (n-C14:0)  (periplasm)

54. Lysophospholipase L1 (2-acylglycerophosphotidate, n-C14:0) (periplasm), EC 3.1.1.5
   1-tetradecanoyl-sn-glycerol 3-phosphate + H2O -> Glycerol 3-phosphate + H+ + Tetradecanoate (n-C14:0)  (periplasm)

55. Phospholipase A2 (phosphatidate, n-C18:0) (periplasm), EC 3.1.1.4
   H2O + 1,2-dioctadecanoyl-sn-glycerol 3-phosphate -> 1-octadecanoyl-sn-glycerol 3-phosphate + H+ + Octadecanoate (n-C18:0)  (periplasm)

56. Lysophospholipase L1 (2-acylglycerophosphotidate, n-C18:0) (periplasm), EC 3.1.1.5
   1-octadecanoyl-sn-glycerol 3-phosphate + H2O -> Glycerol 3-phosphate + H+ + Octadecanoate (n-C18:0)  (periplasm)

57. Phospholipase A2 (phosphatidate, n-C18:1) (periplasm)
   H2O + 1,2-dioctadec-11-enoyl-sn-glycerol 3-phosphate -> 1-octadec-11-enoyl-sn-glycerol 3-phosphate + H+ + Octadecenoate (n-C18:1)  (periplasm)

58. Lysophospholipase L1 (2-acylglycerophosphotidate, n-C18:1) (periplasm)
   1-octadec-11-enoyl-sn-glycerol 3-phosphate + H2O -> Glycerol 3-phosphate + H+ + Octadecenoate (n-C18:1)  (periplasm)

59. Sulfite reductase
   5 H+ + 3 Nicotinamide adenine dinucleotide - reduced + Sulfite -> 3 H2O + Hydrogen sulfide + 3 Nicotinamide adenine dinucleotide  (cytosol)